Organism: Dietzia timorensis. Proteins placed by automatic annotation (unreviewed entries).

Member: thymidylate synthase (EC 2.1.1.45). Genes: thyA (BJL86_2323, A0A173LPB9)
  dUMP + (6R)-5,10-methylene-5,6,7,8-tetrahydrofolate = 7,8-dihydrofolate + dTMP [RHEA:12104]
Member: thymidylate synthase (FAD) (EC 2.1.1.148). Genes: thyX (BJL86_1810, A0A173LM41)
  dUMP + (6R)-5,10-methylene-5,6,7,8-tetrahydrofolate + NADPH + H(+) = dTMP + (6S)-5,6,7,8-tetrahydrofolate + NADP(+) [RHEA:29043]

Pathway: dTTP biosynthesis (pyrimidine metabolism) in Dietzia timorensis.
